Organism: Halomonas organivorans. Proteins placed by automatic annotation (unreviewed entries).

Sub-pathway: sulfite from sulfate
Step 1 of 3: sulfate adenylyltransferase (EC 2.7.7.4). Genes: cysN (FHR96_003444, A0A7W5C0J3), cysD (FHR96_003443, A0A7W5C2I1), cysD (FHR96_001642, A0A7W5G5B3)
  sulfate + ATP + H(+) = adenosine 5'-phosphosulfate + diphosphate [RHEA:18133]
Step 1 of 3: sulfate adenylyltransferase (EC 2.7.7.4); adenylyl-sulfate kinase (EC 2.7.1.25). Genes: cysN (FHR96_001644, A0A7W5G555)
  sulfate + ATP + H(+) = adenosine 5'-phosphosulfate + diphosphate [RHEA:18133]
  adenosine 5'-phosphosulfate + ATP = 3'-phosphoadenylyl sulfate + ADP + H(+) [RHEA:24152]

Pathway: hydrogen sulfide biosynthesis (sulfur metabolism) in Halomonas organivorans.
